Pathway: Thiamine metabolism - Ovis aries (sheep)
KEGG pathway oas00730
Organism: Ovis aries (sheep) (Eukaryotes > Animals > Mammals > Artiodactyla)
Genes are placed on KEGG's reference pathway by orthology. The organism may not use every step.
Class: Metabolism > Metabolism of cofactors and vitamins

## Reactions
- Thiamin monophosphate => Thiamine. Thiamin monophosphate + H2O <=> Thiamine + Orthophosphate (R02135, EC 3.1.3.1, 3.1.3.2). Catalysed by alkaline phosphatase: 101101962, 101109150, 101109419, 101109677, 101117831, ALPL (101123195), 101123537; low molecular weight phosphotyrosine protein phosphatase: ACP1 (101119876).
- Thiamine => Thiamin diphosphate. ATP + Thiamine <=> AMP + Thiamin diphosphate (R00619, EC 2.7.6.2). Catalysed by thiamine pyrophosphokinase: TPK1 (101119979).
- Thiamin diphosphate => Thiamin monophosphate. Thiamin diphosphate + H2O <=> Thiamin monophosphate + Orthophosphate (R00615, EC 3.6.1.15). Catalysed by nucleoside-triphosphatase: NTPCR (101112698).
- Thiamin triphosphate => Thiamin diphosphate. Thiamin triphosphate + H2O <=> Thiamin diphosphate + Orthophosphate (R00618, EC 3.6.1.28). Catalysed by thiamine-triphosphatase: THTPA (101119565).
- Thiamin diphosphate => Thiamin triphosphate. Thiamin diphosphate + ADP <=> Thiamin triphosphate + AMP (R11319, EC 2.7.4.3). Catalysed by adenylate kinase: AK1 (100302085), AK4 (101103031), AK2 (101110653), AK8 (101113475), AK7 (101121552), AK5 (101121984).
- [Enzyme]-cysteine + L-Cysteine => [Enzyme]-S-sulfanylcysteine. [Enzyme]-cysteine + L-Cysteine <=> [Enzyme]-S-sulfanylcysteine + L-Alanine (R07460, EC 2.8.1.7). Catalysed by cysteine desulfurase: NFS1 (101118123).
